One subsystem of AGORA2 Bacteroides caccae ERR1022460, a genome-scale metabolic model of Bacteroides caccae ERR1022460, version 2.01: 22 reactions and 32 genes.

reaction | equation | compartment | EC | gene rule | PMID
N-acetylgalactosamine kinase (6-phosphate) | N-acetyl-D-galactosamine + ATP -> N-Acetyl-D-galactosamine 6-phosphate + ADP + H+ | cytosol | 2.7.1.157 | - | -
N-acetylgalactosamine-6-phosphate amidohydrolase | N-Acetyl-D-galactosamine 6-phosphate + H2O -> Acetate + D-galactosamine-6-phosphate | cytosol | 3.5.1.25 | - | -
Galactosamine-6-phosphate deaminase | D-galactosamine-6-phosphate + H2O -> Ammonium + D-Tagatose 6-phosphate | cytosol | - | - | -
N-Acetylneuraminate lyase | N-acetylneuraminate -> N-acetyl-D-mannosamine + Pyruvate | cytosol | 4.1.3.3 | ERR1022460.contigs.RAST.CDS.2045 or ERR1022460.contigs.RAST.CDS.4332 | -
N-Acetylglucosamine 2-Epimerase | N-acetyl-D-glucosamine <-> N-acetyl-D-mannosamine | cytosol | 5.1.3.8 | ERR1022460.contigs.RAST.CDS.4331 | -
N-Acetyl-D-Mannosamine Kinase | N-acetyl-D-mannosamine + ATP -> N-acetyl-D-mannosamine 6-phosphate(2-) + ADP + H+ | cytosol | 2.7.1.60 | - | -
N-acetylmannosamine 6-phosphate epimerase | N-acetyl-D-mannosamine 6-phosphate(2-) <-> N-acetyl-D-glucosamine 6-phosphate(2-) | cytosol | 5.1.3.9 | - | -
N-Acetylglucosamine-6-Phosphate Deacetylase | N-acetyl-D-glucosamine 6-phosphate(2-) + H2O -> Acetate + D-Glucosamine 6-phosphate | cytosol | 3.5.1.25 | ERR1022460.contigs.RAST.CDS.4668 or ERR1022460.contigs.RAST.CDS.4667 | -
Glucosamine-6-Phosphate Deaminase | D-Glucosamine 6-phosphate + H2O -> D-Fructose 6-phosphate + Ammonium | cytosol | 3.5.99.6 | ERR1022460.contigs.RAST.CDS.3625 or ERR1022460.contigs.RAST.CDS.4419 | -
Glutamine-Fructose-6-Phosphate Transaminase | D-Fructose 6-phosphate + L-glutamine -> D-Glucosamine 6-phosphate + L-glutamate | cytosol | 2.6.1.16 | - | -
UDP-N-acetyl-D-glucosamine 2-epimerase (Hydrolysis) | H2O + UDP-N-acetyl-alpha-D-glucosamine(2-) <-> N-acetyl-D-mannosamine + H+ + UDP | cytosol | 3.2.1.183, 5.1.3.14, 5.1.3.7 | ERR1022460.contigs.RAST.CDS.1483 or ERR1022460.contigs.RAST.CDS.4197 or ERR1022460.contigs.RAST.CDS.1341 | -
Hexosaminidase | N,N-diacetylchitobiose + H2O <-> 2 N-acetyl-D-glucosamine | cytosol | 3.2.1.52 | ERR1022460.contigs.RAST.CDS.244 or ERR1022460.contigs.RAST.CDS.1973 or ERR1022460.contigs.RAST.CDS.3405 or ERR1022460.contigs.RAST.CDS.240 or ERR1022460.contigs.RAST.CDS.1020 or ERR1022460.contigs.RAST.CDS.230 or ERR1022460.contigs.RAST.CDS.4322 or ERR1022460.contigs.RAST.CDS.4327 or ERR1022460.contigs.RAST.CDS.4323 or ERR1022460.contigs.RAST.CDS.3426 or ERR1022460.contigs.RAST.CDS.969 or ERR1022460.contigs.RAST.CDS.2420 or ERR1022460.contigs.RAST.CDS.3387 or ERR1022460.contigs.RAST.CDS.3413 or ERR1022460.contigs.RAST.CDS.759 | -
N-Acetylglucosamine Kinase | N-acetyl-D-glucosamine + ATP -> N-acetyl-D-glucosamine 6-phosphate(2-) + ADP + H+ | cytosol | 2.7.1.59 | - | -
CMP Sialic Acid Synthase | N-acetylneuraminate + CTP -> CMP-N-acetyl-beta-neuraminate(2-) + Diphosphate | cytosol | 2.7.7.43 | ERR1022460.contigs.RAST.CDS.4326 | -
Hexokinase (D-Glucosamine:ATP) | ATP + D-Glucosamine -> ADP + D-Glucosamine 6-phosphate + H+ | cytosol | 2.7.1.1, 2.7.1.8 | - | -
UDP-N-Acetylglucosamine Diphosphorylase | N-Acetyl-D-glucosamine 1-phosphate + H+ + UTP -> Diphosphate + UDP-N-acetyl-alpha-D-glucosamine(2-) | cytosol | 2.7.7.23 | - | -
UDP-N-acetylglucosamine 2-epimerase | UDP-N-acetyl-alpha-D-glucosamine(2-) <-> UDP-N-acetyl-D-mannosamine | cytosol | 5.1.3.14 | ERR1022460.contigs.RAST.CDS.1483 or ERR1022460.contigs.RAST.CDS.4197 or ERR1022460.contigs.RAST.CDS.1341 | -
UDP-N-acetyl-D-mannosamine oxidoreductase | H2O + 2 NAD+ + UDP-N-acetyl-D-mannosamine -> 3 H+ + 2 NADH + UDP-N-acetyl-D-mannosaminouronate | cytosol | 1.1.1.336 | ERR1022460.contigs.RAST.CDS.1333 | -
UDP-N-Acetylglucosamine 4-Epimerase | UDP-N-acetyl-alpha-D-glucosamine(2-) <-> UDP-N-acetyl-D-galactosamine(2-) | cytosol | 5.1.3.7 | ERR1022460.contigs.RAST.CDS.120 | -
UDP-N-acetylglucosamine acyltransferase | (R)-3-Hydroxytetradecanoyl-[acyl-carrier protein] + UDP-N-acetyl-alpha-D-glucosamine(2-) <-> acyl carrier protein + UDP-3-O-(3-hydroxytetradecanoyl)-N-acetylglucosamine | cytosol | 2.3.1.129 | ERR1022460.contigs.RAST.CDS.3583 or ERR1022460.contigs.RAST.CDS.2694 | -
UDP-N-acetylglucosamine 1-carboxyvinyltransferase (EC 2.5.1.7) | Phosphoenolpyruvate + UDP-N-acetyl-alpha-D-glucosamine(2-) <-> phosphate + UDP-N-acetyl-3-O-(1-carboxyvinyl)-D-glucosamine | cytosol | 2.5.1.7 | ERR1022460.contigs.RAST.CDS.739 | -
UDPgalactopyranose mutase | UDP-D-galactose(2-) -> UDP-D-galacto-1,4-furanose | cytosol | 5.4.99.9 | ERR1022460.contigs.RAST.CDS.2661 | -

Subsystem: Aminosugar metabolism